MapMan bin: Nucleotide metabolism > pyrimidines > salvage pathway > uridine/cytidine kinase (UCK)
Species: Zostera marina
Database: MapMan bin assignment (PLAZA 5.0)
Identifier: 6.2.2.1
Parent bin: Nucleotide metabolism > pyrimidines > salvage pathway

Genes assigned to this bin (2):
- Zosma03g08020
- Zosma05g08090
